A KEGG organism pathway
Organism: Rhopilema esculentum (Eukaryotes > Animals > other Eumetazoa > Cnidarians)
Genes are placed on KEGG's reference pathway by orthology. The organism may not use every step.
Only part of this genome's gene assignments is listed here.

[Interactions and regulation (reference wiring, genes placed by orthology)]
135682666 [BCL2] inhibits 135695404 [BAX] and 135682638 [BAK]/135687629 [BAK].
135692652 [HTRA2]/135695982 [HTRA2] inhibits 135691678 [BIRC5].
135691678 [BIRC5] inhibits 135692088 [CASP9] and 135683549 [CASP7]/135688083 [CASP7]/135696701 [CASP7].
135692088 [CASP9] activates 135683549 [CASP7]/135688083 [CASP7]/135696701 [CASP7].
135693751 [CYC] activates 135693033 [APAF1]/135695346 [APAF1].
135693033 [APAF1]/135695346 [APAF1] activates 135692088 [CASP9].
135693667 [CASP8]/135693995 [CASP8]/135693996 [CASP8] activates 135683549 [CASP7]/135688083 [CASP7]/135696701 [CASP7].
135689946 [JNK] indirectly activates 135693033 [APAF1]/135695346 [APAF1].

[Genes]
135693033: apoptotic protease-activating factor 1-like [K02084]
135695346: apoptotic protease-activating factor 1-like [K02084]
135695404: apoptosis regulator BAX [K02159]
135682666: apoptosis regulator Bcl-2 [K02161]
135693103: Bcl-2-related ovarian killer protein [K02561]
135693317: tumor necrosis factor receptor superfamily member 16-like [K02583]
135683549: caspase-7-like [K04397; EC 3.4.22.60]
135688083: caspase-3-like [K04397; EC 3.4.22.60]
135696701: caspase-3-like [K04397; EC 3.4.22.60]
135693667: caspase-3-like [K04398; EC 3.4.22.61]
135693995: LOW QUALITY PROTEIN: caspase-7-like [K04398; EC 3.4.22.61]
135693996: caspase-8-like [K04398; EC 3.4.22.61]
135692088: caspase-7-like [K04399; EC 3.4.22.62]
135689946: stress-activated protein kinase JNK-like [K04440; EC 2.7.11.24]
135681574: beclin-1-like isoform X1 [K08334]
135692652: serine protease HTRA1B-like [K08669; EC 3.4.21.108]
135695982: serine protease HTRA2, mitochondrial-like [K08669; EC 3.4.21.108]
135691678: baculoviral IAP repeat-containing protein 5-like [K08731]
135693751: cytochrome c [K08738]
135682638: bcl-2 homologous antagonist/killer-like [K14021]
135687629: apoptosis regulator Bcl-2-like [K14021]

Name of this pathway: Apoptosis - multiple species - Rhopilema esculentum
KEGG pathway res04215
Class: Cellular Processes > Cell growth and death
